MapMan bin: Protein biosynthesis > translation elongation > eEF2 mRNA-translocation factor activity > regulatory eEF2 diphthamide-modification > diphthamide biosynthesis protein (DPH2)
Species: Fragaria vesca
Database: MapMan bin assignment (PLAZA 5.0)
Identifier: 17.5.2.2.2
Parent bin: Protein biosynthesis > translation elongation > eEF2 mRNA-translocation factor activity > regulatory eEF2 diphthamide-modification

Genes assigned to this bin (1):
- FvH4_4g10580
